Pathway: Benzoate degradation - Oleiphilus messinensis
KEGG pathway ome00362
Organism: Oleiphilus messinensis (Prokaryotes > Bacteria > other Gammaproteobacteria > Oleiphilus)
Derived from the reference map by orthology, which does not show that the pathway is active here.
Class: Metabolism > Xenobiotics biodegradation and metabolism

Reactions
* Cyclohexane-1-carboxylate => trans-4-Hydroxycyclohexanecarboxylate. Cyclohexane-1-carboxylate + 2 Reduced ferredoxin + Oxygen + 2 H+ <=> trans-4-Hydroxycyclohexanecarboxylate + 2 Oxidized ferredoxin + H2O (R13327, EC 1.14.15.40). Catalysed by 3-phenylpropionate/trans-cinnamate dioxygenase ferredoxin reductase component: OLMES_4338; ferredoxin, 2Fe-2S: OLMES_4334.
* 2-Hydroxymuconate <=> gamma-Oxalocrotonate (R03966, EC 5.3.2.6). Catalysed by 4-oxalocrotonate tautomerase: OLMES_1653, OLMES_3171, OLMES_3988.
* 3-Oxoadipyl-CoA => Succinyl-CoA + Acetyl-CoA. Succinyl-CoA + Acetyl-CoA <=> CoA + 3-Oxoadipyl-CoA (R00829, EC 2.3.1.16). Catalysed by acetyl-CoA acyltransferase: OLMES_2514, OLMES_5092.
* 3-Hydroxypimeloyl-CoA => 3-Oxopimeloyl-CoA. 3-Hydroxypimeloyl-CoA + NAD+ <=> 3-Oxopimeloyl-CoA + NADH + H+ (R05305, EC 1.1.1.35). Catalysed by 3-hydroxyacyl-CoA dehydrogenase / enoyl-CoA hydratase / 3-hydroxybutyryl-CoA epimerase: OLMES_2467, OLMES_3516, OLMES_5091; 3-hydroxyacyl-CoA dehydrogenase / enoyl-CoA hydratase / 3-hydroxybutyryl-CoA epimerase / enoyl-CoA isomerase: OLMES_2513; 3-hydroxyacyl-CoA dehydrogenase: OLMES_5351.
* 3-Oxopimeloyl-CoA => Glutaryl-CoA. 3-Oxopimeloyl-CoA + CoA <=> Glutaryl-CoA + Acetyl-CoA (R05586, EC 2.3.1.16). Catalysed by acetyl-CoA acyltransferase: OLMES_2514, OLMES_5092.
* Crotonoyl-CoA => (S)-3-Hydroxybutanoyl-CoA. (S)-3-Hydroxybutanoyl-CoA <=> Crotonoyl-CoA + H2O (R03026, EC 4.2.1.17). Catalysed by 3-hydroxyacyl-CoA dehydrogenase / enoyl-CoA hydratase / 3-hydroxybutyryl-CoA epimerase: OLMES_2467, OLMES_3516, OLMES_5091; 3-hydroxyacyl-CoA dehydrogenase / enoyl-CoA hydratase / 3-hydroxybutyryl-CoA epimerase / enoyl-CoA isomerase: OLMES_2513.
* Acetoacetyl-CoA => Acetyl-CoA. 2 Acetyl-CoA <=> CoA + Acetoacetyl-CoA (R00238, EC 2.3.1.16, 2.3.1.9). Catalysed by acetyl-CoA C-acetyltransferase: OLMES_1626, OLMES_1910, OLMES_2468, OLMES_3515, OLMES_4370; acetyl-CoA acyltransferase: OLMES_2514, OLMES_5092.
* Glutaconyl-1-CoA => Crotonoyl-CoA. Glutaconyl-1-CoA <=> Crotonoyl-CoA + CO2 (R03028, EC 1.3.8.6, 7.2.4.5). Catalysed by carboxybiotin decarboxylase: OLMES_3571.
